not assigned > no ontology > ABC1 family protein
Chlamydomonas reinhardtii, MapMan bin assignment (MapMan 3, JGI v5.5)

Identifier: 35.1.1
Parent bin: not assigned > no ontology

Genes assigned to this bin (5):
CHLRE_05g246552v5, CHLRE_06g269801v5, CHLRE_06g307100v5, CHLRE_07g347980v5, CHLRE_10g430800v5
